Glycosylphosphatidylinositol-anchor biosynthesis in Nonomuraea phyllanthi

Class: Glycolipid biosynthesis. Proteins placed by automatic annotation (unreviewed entries).

Other members. Genes: FH608_006680 (A0A5C4WUR9)
